Prostaglandin biosynthesis in Galdieria sulphuraria

Class: Lipid metabolism. Proteins placed by automatic annotation (unreviewed entries).

Member: prostaglandin-E synthase (EC 5.3.99.3). Genes: Gasu_64330 (M2XR61)
  prostaglandin H2 = prostaglandin E2 [RHEA:12893]
  prostaglandin H2 = (12S)-hydroxy-(5Z,8E,10E)-heptadecatrienoate + malonaldehyde [RHEA:48644]
